EMBL GEMs Halomonas aestuarii Hb3: Inorganic Ion Transport and Metabolism
Organism: Halomonas aestuarii Hb3
51 reactions and 31 genes.
The model file names no subsystems; reactions are grouped by the subsystem or pathway that their identifiers have in BiGG, VMH, KEGG or MetaCyc, so a group may be only a fragment of its pathway.

1. Arsenate reductase, EC 1.20.4.1
   Arsenate + 2 Reduced glutathione → Arsenite + Oxidized glutathione + H2O  (cytosol)
   Genes: WP_071946166.1

2. Calcium / sodium antiporter (1:1)
   Calcium [cytosol] + Sodium [periplasm] ⇌ Sodium [cytosol] + Calcium [periplasm]
   Genes: WP_071941810.1

3. Chloride transport out via proton antiport (2:1) (periplasm)
   H+ [cytosol] + 2 Chloride [periplasm] → 2 Chloride [cytosol] + H+ [periplasm]
   Genes: WP_071943375.1

4. Cuprous Oxidase (Cu+1), EC 1.16.3
   4 Cu+ + 4 H+ + O2 → 4 Cu2+ + 2 H2O  (periplasm)
   Genes: WP_071943223.1

5. Copper transport in via permease (no H+)
   Cu2+ [periplasm] → Cu2+ [cytosol]
   Genes: WP_071945010.1

6. Copper (Cu+2) ABC transporter (periplasm), EC 3.6.3.4
   ATP [cytosol] + Cu2+ [cytosol] + H2O [cytosol] → ADP [cytosol] + H+ [cytosol] + Phosphate [cytosol] + Cu2+ [periplasm]
   Genes: WP_071942362.1

7. FMNH2-dependent monooxygenase (methanesulfonate), EC 1.14.14.5
   Reduced FMN + Methanesulfonate + O2 → Formaldehyde + FMN + H+ + H2O + Sulfite  (cytosol)

8. FMNH2-dependent monooxygenase (butanesulfonate), EC 1.14.14.5
   Butanesulfonate + Reduced FMN + O2 → Butanal + FMN + H+ + H2O + Sulfite  (cytosol)

9. Iron (II) transport via ABC system (periplasm)
   ATP [cytosol] + H2O [cytosol] + Fe2+ [periplasm] → ADP [cytosol] + Fe2+ [cytosol] + H+ [cytosol] + Phosphate [cytosol]
   Genes: WP_071942028.1 or WP_071943972.1 or WP_071945087.1

10. Iron (+2) transport in via permease (no H+)
   Fe2+ [periplasm] → Fe2+ [cytosol]
   Genes: WP_071945010.1

11. Fe-enterobactin transport via ABC system (periplasm), EC 3.6.3.34
   ATP [cytosol] + H2O [cytosol] + Fe-enterobactin [periplasm] → ADP [cytosol] + Fe-enterobactin [cytosol] + H+ [cytosol] + Phosphate [cytosol]

12. Fe-enterobactin reduction (Fe(III)-unloading)
   2 Fe-enterobactin + Reduced riboflavin → 2 Enterochelin + 2 Fe2+ + 2 H+ + Riboflavin  (cytosol)

13. Enterochelin transport (secretion periplasm)
   Enterochelin [periplasm] + H+ [periplasm] → H+ [cytosol] + Enterochelin [extracellular space]
   Genes: WP_071946862.1

14. Ferroxamine transport via ABC system (periplasm)
   ATP [cytosol] + H2O [cytosol] + Ferroxamine [periplasm] → ADP [cytosol] + Ferroxamine [cytosol] + H+ [cytosol] + Phosphate [cytosol]
   Genes: WP_071941710.1 and WP_071941711.1 and WP_071941712.1

15. Ferroxamine reductase
   FADH2 + 2 Ferroxamine → FAD + 2 Fe2+ + 2 Ferroxamine minus Fe(3) + 2 H+  (cytosol)
   Genes: WP_071941708.1

16. Ferroxamine (minus Fe3) secretion (to periplasm)
   Ferroxamine minus Fe(3) [cytosol] + H+ [periplasm] → H+ [cytosol] + Ferroxamine minus Fe(3) [periplasm]

17. Ferroxamine (minus Fe3) secretion (to extracellular)
   Ferroxamine minus Fe(3) [periplasm] + H+ [periplasm] → H+ [cytosol] + Ferroxamine minus Fe(3) [extracellular space]

18. Ferroxamine reductase
   2 Ferroxamine + Reduced FMN → 2 Fe2+ + 2 Ferroxamine minus Fe(3) + FMN + 2 H+  (cytosol)
   Genes: WP_071941708.1

19. Ferroxamine reductase
   2 Ferroxamine + Reduced riboflavin → 2 Fe2+ + 2 Ferroxamine minus Fe(3) + 2 H+ + Riboflavin  (cytosol)
   Genes: WP_071941708.1

20. Ferroxidase, EC 1.16.3.1
   4 Fe2+ + 4 H+ + O2 → 4 Fe3+ + 2 H2O  (periplasm)
   Genes: WP_071943223.1

21. Iron (III) transport via ABC system (periplasm to cytoplasm), EC 3.6.3.30
   ATP [cytosol] + H2O [cytosol] + Fe3+ [periplasm] → ADP [cytosol] + Fe3+ [cytosol] + H+ [cytosol] + Phosphate [cytosol]
   Genes: WP_071942774.1 and WP_071942776.1 and WP_086830800.1

22. Mercury (Hg+2) ABC transporter (periplasm)
   ATP [cytosol] + H2O [cytosol] + Hg2+ [cytosol] → ADP [cytosol] + H+ [cytosol] + Phosphate [cytosol] + Hg2+ [periplasm]
   Genes: WP_071942362.1

23. Magnesium (Mg+2) ABC transporter (ubtake, periplasm), EC 3.6.3.2
   ATP [cytosol] + H2O [cytosol] + Magnesium [periplasm] → ADP [cytosol] + H+ [cytosol] + Magnesium [cytosol] + Phosphate [cytosol]
   Genes: WP_071943345.1

24. Molybdate transport via ABC system (periplasm), EC 3.6.3.29
   ATP [cytosol] + H2O [cytosol] + Molybdate [periplasm] → ADP [cytosol] + H+ [cytosol] + Molybdate [cytosol] + Phosphate [cytosol]

25. Sodium transport out via proton antiport (cytoplasm to periplasm)
   Sodium [cytosol] + H+ [periplasm] → H+ [cytosol] + Sodium [periplasm]
   Genes: WP_071941971.1 or WP_071945408.1

26. Ammonia reversible transport (periplasm)
   Ammonium [periplasm] ⇌ Ammonium [cytosol]
   Genes: none (spontaneous)

27. NO transport (diffusion)
   Nitric oxide [periplasm] ⇌ Nitric oxide [cytosol]
   Genes: none (spontaneous)

28. O2 transport via diffusion (periplasm)
   O2 [periplasm] ⇌ O2 [cytosol]
   Genes: none (spontaneous)

29. Phosphate transport via ABC system (uptake, periplasm), EC 3.6.3.27
   ATP [cytosol] + H2O [cytosol] + Phosphate [periplasm] → ADP [cytosol] + H+ [cytosol] + 2 Phosphate [cytosol]
   Genes: WP_071943311.1 and WP_071943313.1 and WP_071943315.1 and WP_083582111.1

30. Salmochelin S4 Fe III transport via ABC system periplasm
   ATP [cytosol] + H2O [cytosol] + Salmochelin-S4-Fe-III [periplasm] → ADP [cytosol] + H+ [cytosol] + Phosphate [cytosol] + Salmochelin-S4-Fe-III [cytosol]

31. Salmochelin S4 Fe III reduction Fe III unloading
   Reduced riboflavin + 2 Salmochelin-S4-Fe-III → 2 Fe2+ + 2 H+ + Riboflavin + 2 Salmochelin-S4  (cytosol)

32. Salmochelin S4 transport secretion periplasm
   H+ [periplasm] + Salmochelin-S4 [periplasm] → H+ [cytosol] + Salmochelin-S4 [extracellular space]

33. Sulfate transport in via proton symport (periplasm to cytoplasm)
   H+ [periplasm] + Sulfate [periplasm] → H+ [cytosol] + Sulfate [cytosol]
   Genes: WP_071943010.1

34. Cadmium (Cd+2) ABC transporter (periplasm), EC 3.6.3.46
   ATP [cytosol] + Cadmium [cytosol] + H2O [cytosol] → ADP [cytosol] + H+ [cytosol] + Phosphate [cytosol] + Cadmium [periplasm]
   Genes: WP_071942362.1

35. Cadmium (+2) transport in via permease (no H+)
   Cadmium [periplasm] → Cadmium [cytosol]
   Genes: WP_071945010.1

36. Cadmium (Cd+2) transport out via proton antiport (periplasm)
   Cadmium [cytosol] + H+ [periplasm] → H+ [cytosol] + Cadmium [periplasm]
   Genes: WP_071944819.1

37. Cobalt (Co+2) ABC transporter (periplasm)
   ATP [cytosol] + Co2+ [cytosol] + H2O [cytosol] → ADP [cytosol] + H+ [cytosol] + Phosphate [cytosol] + Co2+ [periplasm]
   Genes: WP_071942362.1

38. Cobalt transport in via permease (no H+)
   Co2+ [periplasm] → Co2+ [cytosol]
   Genes: WP_071945010.1

39. Cobalt (Co+2) transport out via proton antiport (periplasm)
   Co2+ [cytosol] + H+ [periplasm] → H+ [cytosol] + Co2+ [periplasm]
   Genes: WP_071944819.1

40. Potassium transport in via proton symport (periplasm)
   H+ [periplasm] + Potassium [periplasm] → H+ [cytosol] + Potassium [cytosol]
   Genes: WP_071942533.1 or (WP_071942533.1 and WP_071942535.1)

41. Potassium transport out via proton antiport (periplasm)
   Potassium [cytosol] + H+ [periplasm] → H+ [cytosol] + Potassium [periplasm]
   Genes: WP_071945408.1 or WP_071946587.1 or WP_083582083.1

42. Manganese (Mn+2) transport out via proton antiport (periplasm)
   Mn2+ [cytosol] + H+ [periplasm] → H+ [cytosol] + Mn2+ [periplasm]
   Genes: WP_071944819.1

43. Manganese transport in via permease (no H+)
   Mn2+ [periplasm] → Mn2+ [cytosol]
   Genes: WP_071945010.1

44. Nickle (Ni+2) ABC transporter (periplasm), EC 3.6.3.24
   ATP [cytosol] + H2O [cytosol] + Nickel [cytosol] → ADP [cytosol] + H+ [cytosol] + Phosphate [cytosol] + Nickel [periplasm]
   Genes: WP_071942362.1

45. Nickel (+2) transport in via permease (no H+)
   Nickel [periplasm] → Nickel [cytosol]

46. Nickle (Ni+2) transport out via proton antiport (periplasm)
   Nickel [cytosol] + H+ [periplasm] → H+ [cytosol] + Nickel [periplasm]
   Genes: WP_071944819.1

47. Nitrite transport in via proton symport, reversible (periplasm)
   H+ [periplasm] + Nitrite [periplasm] ⇌ H+ [cytosol] + Nitrite [cytosol]
   Genes: WP_083582102.1

48. Nitrate transport in via nitrite antiport (periplasm)
   Nitrite [cytosol] + Nitrate [periplasm] → Nitrate [cytosol] + Nitrite [periplasm]
   Genes: WP_083582102.1

49. Zinc (Zn+2) ABC transporter, efflux (periplasm), EC 3.6.3.5
   ATP [cytosol] + H2O [cytosol] + Zinc [cytosol] → ADP [cytosol] + H+ [cytosol] + Phosphate [cytosol] + Zinc [periplasm]
   Genes: WP_071942362.1

50. Zinc transport in via permease (no H+)
   Zinc [periplasm] → Zinc [cytosol]
   Genes: WP_071945010.1

51. Zinc (Zn+2) transport out via proton antiport (periplasm)
   Zinc [cytosol] + H+ [periplasm] → H+ [cytosol] + Zinc [periplasm]
   Genes: WP_071944819.1

Genes: WP_071946166.1, WP_071941810.1, WP_071942362.1, WP_071944819.1, WP_071945010.1, WP_071943375.1, WP_071943223.1, WP_071942028.1, WP_071943972.1, WP_071945087.1, WP_071942774.1, WP_071942776.1, WP_086830800.1, WP_071946862.1, WP_071941710.1, WP_071941711.1, WP_071941712.1, WP_071941708.1, WP_071942533.1, WP_071942535.1, WP_071945408.1, WP_071946587.1, WP_083582083.1, WP_071943345.1, WP_071941971.1, WP_083582102.1, WP_071943311.1, WP_071943313.1, WP_071943315.1, WP_083582111.1, WP_071943010.1